A KEGG organism pathway
Organism: Pseudoxanthomonas koreensis (Prokaryotes > Bacteria > other Gammaproteobacteria > Pseudoxanthomonas)
The steps and any description are KEGG's general ones. This genome's genes are matched to them by orthology.
Only part of this genome's gene assignments is listed here.

Genes:
mraY (ACEJ41_02035): phospho-N-acetylmuramoyl-pentapeptide-transferase [K01000; EC 2.7.8.13]
alr (ACEJ41_11675): alanine racemase [K01775; EC 5.1.1.1]
murF (ACEJ41_02030): UDP-N-acetylmuramoyl-tripeptide--D-alanyl-D-alanine ligase [K01929; EC 6.3.2.10]
murG (ACEJ41_02045): UDP-N-acetylglucosamine--N-acetylmuramyl-(pentapeptide) pyrophosphoryl-undecaprenol N-acetylglucosamine transferase [K02563; EC 2.4.1.227]

The pathway described above: Vancomycin resistance - Pseudoxanthomonas koreensis
KEGG pathway pkq01502
Class: Human Diseases > Drug resistance: antimicrobial
